Adenosylcobalamin biosynthesis in Heliorestis acidaminivorans

Class: Cofactor biosynthesis. Proteins placed by automatic annotation (unreviewed entries).

Sub-pathway: cob(II)yrinate a,c-diamide from sirohydrochlorin (anaerobic route)
Step 6 of 10: cobalt-precorrin-5B (C(1))-methyltransferase (EC 2.1.1.195). Genes: cbiD (F9B85_00290, A0A6I0F9D4)
  Co-precorrin-5B + S-adenosyl-L-methionine = Co-precorrin-6A + S-adenosyl-L-homocysteine [RHEA:26285]
Step 10 of 10: cobyrinate a,c-diamide synthase (glutamine-hydrolyzing) (EC 6.3.5.11). Genes: cbiA (F9B85_00355, A0A6I0F378)
  cob(II)yrinate + 2 L-glutamine + 2 ATP + 2 H2O = cob(II)yrinate a,c diamide + 2 L-glutamate + 2 ADP + 2 phosphate + 2 H(+) [RHEA:26289]

Sub-pathway: adenosylcobalamin from cob(II)yrinate a,c-diamide
Step 5 of 7: adenosylcobinamide-phosphate guanylyltransferase (EC 2.7.7.62); adenosylcobinamide kinase (EC 2.7.1.156). Genes: cobU (F9B85_00340, A0A6I0EV49)
  adenosylcob(III)inamide phosphate + GTP + H(+) = adenosylcob(III)inamide-GDP + diphosphate [RHEA:22712]
  adenosylcob(III)inamide + GTP = adenosylcob(III)inamide phosphate + GDP + H(+) [RHEA:15765]
  adenosylcob(III)inamide + ATP = adenosylcob(III)inamide phosphate + ADP + H(+) [RHEA:15769]
Step 7 of 7: adenosylcobinamide-GDP ribazoletransferase (EC 2.7.8.26). Genes: cobS (F9B85_00365, A0A6I0F5C0)
  alpha-ribazole 5'-phosphate + adenosylcob(III)inamide-GDP = adenosylcob(III)alamin 5'-phosphate + GMP + H(+) [RHEA:23560]
  alpha-ribazole + adenosylcob(III)inamide-GDP = adenosylcob(III)alamin + GMP + H(+) [RHEA:16049]

Not placed at a step:
Other members. Genes: cobK (F9B85_00320, A0A6I0EUY9), cbiE (F9B85_00295, A0A6I0EWL4), cobD (F9B85_00350, A0A6I0EWM0), F9B85_00330 (A0A6I0EZU0), cobI (F9B85_05765, A0A6I0F1T4), cobM (F9B85_00305, A0A6I0F2G3), cobI (F9B85_00300, A0A6I0F363), cobJ (F9B85_00315, A0A6I0F3U1), cobQ (F9B85_00345, A0A6I0F9E6)
